Organism: Mucilaginibacter celer. Proteins placed by automatic annotation (unreviewed entries).

Sub-pathway: L-tryptophan from chorismate
Step 2 of 5: anthranilate phosphoribosyltransferase (EC 2.4.2.18). Genes: trpD (HYN43_015780, A0A494VRJ8)
  N-(5-phospho-beta-D-ribosyl)anthranilate + diphosphate = 5-phospho-alpha-D-ribose 1-diphosphate + anthranilate [RHEA:11768]
Step 3 of 5: phosphoribosylanthranilate isomerase (EC 5.3.1.24). Genes: trpF (HYN43_015775, A0A494VTC9)
  N-(5-phospho-beta-D-ribosyl)anthranilate = 1-(2-carboxyphenylamino)-1-deoxy-D-ribulose 5-phosphate [RHEA:21540]
Step 4 of 5: indole-3-glycerol-phosphate synthase (EC 4.1.1.48). Genes: trpC (HYN43_026070, A0A494VU93)
  1-(2-carboxyphenylamino)-1-deoxy-D-ribulose 5-phosphate + H(+) = (1S,2R)-1-C-(indol-3-yl)glycerol 3-phosphate + CO2 + H2O [RHEA:23476]
Step 5 of 5: tryptophan synthase (EC 4.2.1.20). Genes: trpA (HYN43_015760, A0A494VMU4), trpB (HYN43_015770, A0A494VQK8)
  (1S,2R)-1-C-(indol-3-yl)glycerol 3-phosphate + L-serine = D-glyceraldehyde 3-phosphate + L-tryptophan + H2O [RHEA:10532]

Pathway: L-tryptophan biosynthesis (amino-acid biosynthesis) in Mucilaginibacter celer.
